Pathway: beta-Lactam resistance - Pseudomonas marginalis
KEGG pathway pmab01501
Organism: Pseudomonas marginalis (Prokaryotes > Bacteria > other Gammaproteobacteria > Pseudomonas)
Genes are placed on KEGG's reference pathway by orthology. The organism may not use every step.
Only part of this genome's gene assignments is listed here.
Class: Human Diseases > Drug resistance: antimicrobial

[Interactions and regulation (reference wiring, genes placed by orthology)]
  ampC inhibits beta-Lactam antibiotics.
  beta-Lactam antibiotics inhibits mrdA and the complex of U0037_24920 [acrB] + U0037_24905 [acrA] + U0037_13780 [oprM]/U0037_19685 [oprM].

[Genes]
  nagZ (U0037_07795): beta-N-acetylhexosaminidase [K01207; EC 3.2.1.52]
  ampC (U0037_17340): beta-lactamase class C [K01467; EC 3.5.2.6]
  U0037_24905: efflux RND transporter periplasmic adaptor subunit [K03585]
  mrdA (U0037_10375): penicillin-binding protein 2 [K05515; EC 3.4.16.4]
  mrdA (U0037_27225): penicillin-binding protein 2 [K05515; EC 3.4.16.4]
  U0037_24920: multidrug efflux RND transporter permease subunit [K18138]
  U0037_13780: efflux transporter outer membrane subunit [K18139]
  U0037_19685: efflux transporter outer membrane subunit [K18139]
